Organism: Linum usitatissimum
Source: FlaxCyc enzyme list, placed on PMN pathways by enzyme name (computationally predicted pathway/genome database)

Reaction steps:
1. 1,2-dipalmitoyl-phosphatidylcholine + H2O => 1-16:0-2-lysophosphatidylcholine + palmitate + H+ (EC 3.1.1.4)
   no enzyme is linked to this step in the database
   follows step 2
2. 1-16:0-2-lysophosphatidylcholine + palmitoyl-CoA <=> 1,2-dipalmitoyl-phosphatidylcholine + coenzyme A (EC 2.3.1.23)
   no enzyme is linked to this step in the database
   follows step 3
3. a phosphatidylcholine + a 1,2-diacyl-sn-glycerol => a triacyl-sn-glycerol + a 2-lysophosphatidylcholine (EC 2.3.1.158)
   enzyme: Phospholipid:diacylglycerol acyltransferase, encoded by LUS10024927.G, LUS10003615.G, LUS10037657.G, LUS10017165.G, LUS10043360.G, LUS10043361.G, LUS10015639.G, LUS10019519.G, LUS10021564.G, LUS10008234.G

Genes (10): LUS10024927.G, LUS10003615.G, LUS10037657.G, LUS10017165.G, LUS10043360.G, LUS10043361.G, LUS10015639.G, LUS10019519.G, LUS10021564.G, LUS10008234.G

The pathway described above is: phospholipid remodeling (phosphatidylcholine, yeast)

Identifier: PWY-7416
Pathway class: Phosphatidylcholine Biosynthesis
Linked pathways: 1,2-dipalmitoyl-phosphatidylcholine -> phosphatidylcholine biosynthesis V
Evidence in the reference record: experimental
References: PMID 22345606, 14321173, 31173, 14413818, 17726007, 16339082, 22090344, 19608739, 7871882, 16135509, 16267052, 20332534, 9930410, 15588229

Summary (from the reference record of this pathway):
The homeostasis of glycerophospholipids constitutes an indispensable element for buildup, maintenance and component dynamics of cell membranes in all organisms. The many different phospholipid molecular species found in yeast basically vary in their composition of fatty acids esterified to the sn-1 and sn-2 position of a phosphorylated glycerol and a head group which can either be a choline, ethanolamine, L-serine, myo-inositol or the one phospholipid without a head group, i.e. phosphatidate (for example 1-18:1-2-18:1-phosphatidylethanolamine) [PMID 14321173, 22345606]. After the de novo synthesis of phospholipids in the Kennedy pathway (see diacylglycerol and triacylglycerol biosynthesis, phosphatidylcholine biosynthesis I) glycerophospholipids can be degraded (see triacylglycerol degradation, phospholipids degradation) and remodeled (this pathway; see also phospholipid remodeling (phosphatidylethanolamine) and phospholipid remodeling (phosphatidate)). The latter has been proposed by William E.M. Lands [PMID 14413818] who describes in the eponymous 'Lands cycle' a de-acylation-re-acylation process of phospholipids typically characterized by saturated acyl chains at the sn-1 and unsaturated acyl chains at the sn-2 position [PMID 7871882].

This remodeling process starts with the de-acylation at the sn-2 position of phospholipids catalyzed by phospholipases (e.g. phospholipase A2) generating the corresponding lyso-phospholipids. The resulting lyso-phospholipids represent the substrates for acyl-CoA dependent lyso-phospholipid acyltransferases or phospholipid transacylases which can re-acylate the sn-2 position. Generally, the Lands cycle constitutes an exchange of fatty acids at the sn-2 position which is an substantial factor in the maintenance of the homeostasis of phospholipids [PMID 17010666]. This de- and re-acylation process translates into many physiological functions, for example increasing membrane fluidity through a higher percentage of unsaturated acyl chains, re-esterification of exogenous lyso-phospholipids [PMID 17726007], buffering excess toxic fatty acids [PMID 22090344, 19608739] and maintenance of the intrinsic membrane curvature necessary to preserve membrane integrity [PMID 16339082, 31173].

In the phosphatidylcholine remodeling pathway the de-acylation of 1,2-dipalmitoyl-phosphatidylcholine is catalyzed by the phospholipase A2 activity of the triacylglycerol lipase TGL4p [PMID 16135509, 16267052, 20332534] whereas the re-acylation of 1-16:0-2-lysophosphatidylcholine is carried out by the acyl-CoA dependent lyso-phosphatidylcholine acyltransferase (TAZ1p) [PMID 9930410, 15588229]. Phosphatidylcholine (PC) is a very dominant phospholipid species in membranes of most eukaryotic organisms [PMID 17010666] and as such its homeostasis must be under a very tight control to ensure the proper functioning of cell membranes [PMID 16339082].
